RNA biosynthesis > transcriptional regulation > Homeobox  transcription factor superfamily > transcription factor (NDX)
Oryza sativa ssp. indica, MapMan bin assignment (PLAZA 5.0)

Identifier: 15.5.3.11
Parent bin: RNA biosynthesis > transcriptional regulation > Homeobox  transcription factor superfamily

Genes assigned to this bin (1):
- OsR498G0509903100.01
